Sulfur metabolism - Shinella sp. HZN7
KEGG pathway shz00920
Organism: Shinella sp. HZN7 (Prokaryotes > Bacteria > Alphaproteobacteria > Shinella)
Genes are placed on KEGG's reference pathway by orthology. The organism may not use every step.
Class: Metabolism > Energy metabolism

Assimilatory sulfate reduction, sulfate => H2S (module M00176, complete in this genome):
1. Sulfate <=> Adenylyl sulfate. ATP + Sulfate <=> Diphosphate + Adenylyl sulfate (R00529, EC 2.7.7.4). Catalysed by bifunctional enzyme CysN/CysC: shn_34135; sulfate adenylyltransferase subunit 1: shn_04895; sulfate adenylyltransferase subunit 2: shn_04900, shn_34130.
2. Adenylyl sulfate => 3'-Phosphoadenylyl sulfate. ATP + Adenylyl sulfate <=> ADP + 3'-Phosphoadenylyl sulfate (R00509, EC 2.7.1.25). Catalysed by bifunctional enzyme CysN/CysC: shn_34135.
3. 3'-Phosphoadenylyl sulfate => Sulfite. Thioredoxin + 3'-Phosphoadenylyl sulfate <=> Thioredoxin disulfide + Sulfite + Adenosine 3',5'-bisphosphate (R02021, EC 1.8.4.8). Catalysed by phosphoadenosine phosphosulfate reductase: shn_04905.
4. Sulfite <=> Hydrogen sulfide. Hydrogen sulfide + 3 NADP+ + 3 H2O <=> Sulfite + 3 NADPH + 3 H+ (R00858, EC 1.8.1.2). Catalysed by sulfite reductase (NADPH) flavoprotein alpha-component: shn_31710; sulfite reductase (NADPH) hemoprotein beta-component: shn_09635.

Cysteine biosynthesis, serine => cysteine (module M00021, complete in this genome):
1. L-Serine => O-Acetyl-L-serine. L-Serine + Acetyl-CoA <=> O-Acetyl-L-serine + CoA (R00586, EC 2.3.1.30). Catalysed by serine O-acetyltransferase: shn_09440, shn_27230, shn_15650.
2. O-Acetyl-L-serine + Hydrogen sulfide => L-Cysteine. O-Acetyl-L-serine + Hydrogen sulfide <=> L-Cysteine + Acetate (R00897, EC 2.5.1.47). Catalysed by cysteine synthase: shn_07795, shn_30065, shn_22305.

Further reactions:
  3-(Methylthio)propanoyl-CoA => 3-(Methylthio)acryloyl-CoA. 3-(Methylthio)propanoyl-CoA + Acceptor <=> 3-(Methylthio)acryloyl-CoA + Reduced acceptor (R11130, EC 1.3.99.41). Catalysed by 3-(methylsulfanyl)propanoyl-CoA dehydrogenase: shn_04040, shn_00700.
  Thiosulfate => Sulfate. Thiosulfate + 5 H2O + 8 Ferricytochrome c <=> 2 Sulfate + 8 Ferrocytochrome c + 10 H+ (R10151). Catalysed by S-sulfosulfanyl-L-cysteine sulfohydrolase: shn_17885.
  3'-Phosphoadenylyl sulfate => Adenylyl sulfate. 3'-Phosphoadenylyl sulfate + H2O <=> Adenylyl sulfate + Orthophosphate (R00508, EC 3.1.3.7). Catalysed by 3'(2'), 5'-bisphosphate nucleotidase: shn_14435.
  O-Succinyl-L-homoserine + Hydrogen sulfide => Succinate + L-Homocysteine. O-Succinyl-L-homoserine + Hydrogen sulfide <=> L-Homocysteine + Succinate (R01288, EC 2.5.1.48, 2.5.1.-). Catalysed by cystathionine gamma-synthase: shn_21295; O-succinylhomoserine sulfhydrylase: shn_00580.
  Hydrogen sulfide => Polysulfide. n Hydrogen sulfide + n Quinone <=> Polysulfide + n Hydroquinone (R10152, EC 1.8.5.4). Catalysed by sulfide:quinone oxidoreductase: shn_18035.
  Thiosulfate => Sulfite. Thiosulfate + Cyanide ion <=> Sulfite + Thiocyanate (R01931, EC 2.8.1.1). Catalysed by thiosulfate/3-mercaptopyruvate sulfurtransferase: sseA (shn_07785), shn_27235.
  L-Homoserine => O-Succinyl-L-homoserine. Succinyl-CoA + L-Homoserine <=> CoA + O-Succinyl-L-homoserine (R01777, EC 2.3.1.46). Catalysed by homoserine O-acetyltransferase/O-succinyltransferase: shn_10795; homoserine O-succinyltransferase/O-acetyltransferase: shn_18955.
  Alkanesulfonate => Sulfite. Alkanesulfonate + Reduced FMN + Oxygen <=> Aldehyde + FMN + Sulfite + H2O (R07210, EC 1.14.14.5). Catalysed by FMN reductase: shn_25805; alkanesulfonate monooxygenase: shn_25815, shn_27875.
  Methanesulfonic acid => Sulfite. Methanesulfonic acid + Reduced FMN + Oxygen <=> FMN + Sulfite + H2O + Formaldehyde (R10206, EC 1.14.14.34, 1.14.14.5). Catalysed by FMN reductase: shn_25805; alkanesulfonate monooxygenase: shn_25815, shn_27875.

Other genes on the map:
  shn_17790: thiosulfate transporter subunit [K02048]
  shn_03270: sulfate transporter subunit [K23163]
  shn_03275: sulfate ABC transporter permease subunit CysT [K02046]
  shn_17785: sulfate ABC transporter permease subunit CysT [K02046]
  shn_03280: sulfate ABC transporter permease subunit CysW [K02047]
  shn_17780: sulfate ABC transporter permease subunit CysW [K02047]
  shn_03285: sulfate ABC transporter ATP-binding protein [K02045; EC 7.3.2.3]
  shn_17775: sulfate ABC transporter ATP-binding protein [K02045; EC 7.3.2.3]
  shn_22865: taurine ABC transporter substrate-binding protein [K15551]
  shn_22535: taurine ABC transporter substrate-binding protein [K15551]
  shn_22545: taurine ABC transporter permease [K15552]
  shn_22875: taurine ABC transporter permease [K15552]
  shn_22870: nitrate ABC transporter ATP-binding protein [K10831; EC 7.6.2.7]
  tauB (shn_22540): taurine transporter ATP-binding subunit [K10831; EC 7.6.2.7]
  shn_27895: ABC transporter substrate-binding protein [K15553]
  shn_23400: hypothetical protein [K15553]
  shn_27215: ABC transporter substrate-binding protein [K15553]
  shn_26950: sulfonate ABC transporter substrate-binding protein [K15553]
  shn_27900: ABC transporter permease [K15554]
  shn_23405: hypothetical protein [K15554]
  shn_23410: hypothetical protein [K15554]
  shn_26955: ABC transporter permease [K15554]
  ssuC (shn_27220): alkanesulfonate transporter permease subunit [K15554]
  shn_23415: sulfonate ABC transporter ATP-binding protein [K15555; EC 7.6.2.14]
  shn_26960: nitrate/sulfonate/bicarbonate ABC transporter ATP-binding protein [K15555; EC 7.6.2.14]
  shn_27905: ABC transporter [K15555; EC 7.6.2.14]

Modules complete in this genome:
  Cysteine biosynthesis, serine => cysteine (M00021)
  Assimilatory sulfate reduction, sulfate => H2S (M00176)
